GMP biosynthesis in Thermococcus barossii

Class: Purine metabolism. Proteins placed by automatic annotation (unreviewed entries).

Sub-pathway: GMP from XMP (L-Gln route)
Step 1 of 1: GMP synthase (glutamine-hydrolyzing) (EC 6.3.5.2). Genes: guaAA (A3L01_00140, A0A2Z2MDB9), guaAB (A3L01_00135, A0A2Z2MGK3)
  XMP + L-glutamine + ATP + H2O = GMP + L-glutamate + AMP + diphosphate + 2 H(+) [RHEA:11680]
